Drug metabolism - other enzymes in Companilactobacillus nantensis
Subsystem of Lactobacillus nantensis DSM 16982 (Tjmoutinho/Lactobacillus), a genome-scale metabolic model of Companilactobacillus nantensis. It holds 3 reactions and 3 genes.
The model file names no subsystems; reactions are grouped by the subsystem or pathway that their identifiers have in BiGG, VMH, KEGG or MetaCyc, so a group may be only a fragment of its pathway.

1. ATP:5-fluorouridine 5'-phosphotransferase (rxn11760_c), EC 2.7.1.48
   ATP + 5-Fluorouridine <-> ADP + 5-Fluorouridine monophosphate  (cytosol)
   Genes: 1423774_._3_._peg_._1446

2. 5-fluorouridine monophosphate:diphosphate phospho-alpha-D-ribosyl-transferase (rxn11759_c), EC 2.4.2.10
   PRPP + 5-FU <-> PPi + 5-Fluorouridine monophosphate  (cytosol)
   Genes: 1423774_._3_._peg_._2240

3. 5'-deoxy-5-fluorocytidine aminohydrolase (rxn11749_c), EC 3.5.4.5
   H2O + H+ + 5'-Deoxy-5-fluorocytidine <-> NH3 + Doxifluridine  (cytosol)
   Genes: 1423774_._3_._peg_._2176

Genes: 1423774_._3_._peg_._1446, 1423774_._3_._peg_._2240, 1423774_._3_._peg_._2176